2591848.3 (emmamglass/ProbioticsAndWomensHealth): Aminobenzoate degradation
Organism: Tsukamurella sputi
11 reactions and 17 genes.
The model file names no subsystems; reactions are grouped by the subsystem or pathway that their identifiers have in BiGG, VMH, KEGG or MetaCyc, so a group may be only a fragment of its pathway.
Gene identifiers with a prefix, such as tsm:ASU32_15885, appear to be sequence matches in KEGG and can belong to other species.

1. Acylamide aminohydrolase (rxn03869_c), EC 3.5.1.4
   Benzamide + H2O → NH3 + Benzoate  (cytosol)
   Genes: tsm:ASU32_15885 or tsm:ASU32_03705 or vei:Veis_0353 or lagg:B0E33_10030 or tsm:ASU32_02920 or sesp:BN6_53820

2. vanillin:NAD oxidoreductase (rxn03969_c), EC 1.2.1.67
   Vanillin + H2O + NAD ⇌ Vanillate + NADH + 2 H+  (cytosol)
   Genes: pstg:E8M01_18255

3. vanillate:oxygen oxidoreductase (demethylating) (rxn03586_c), EC 1.14.13.82
   NADH + O2 + H+ + Vanillate → Protocatechuate + H2O + NAD + Formaldehyde  (cytosol)
   Genes: buk:MYA_3125 or mpq:ABA45_16005

4. rxn07627 (rxn07627_c), EC 1.14.13.-
   Thiobenzamide + NADPH + O2 + H+ ⇌ Thiobenzamide S-oxide + H2O + NADP  (cytosol)
   Genes: nfa:NFA_12780 or tsm:ASU32_22055 or aeb:C6I20_11005

5. rxn07628 (rxn07628_c), EC 1.14.13.-
   Thiobenzamide S-oxide + NADPH + O2 + H+ ⇌ Thiobenzamide S,S-dioxide + H2O + NADP  (cytosol)
   Genes: nfa:NFA_12780 or tsm:ASU32_22055 or aeb:C6I20_11005

6. Anthranilate,Nadh:Oxygen Oxidoreductase (1,2-Hydroxylating, Deaminating, Decarboxylating) (rxn00594_c), EC 1.14.12.1
   Anthranilate + NADH + O2 + 3 H+ → NAD + CO2 + NH3 + Catechol  (cytosol)
   Genes: zdf:AN401_14630

7. Anthranilate,Nadph:Oxygen Oxidoreductase (1,2-Hydroxylating, Deaminating, Decarboxylating) (rxn00595_c), EC 1.14.12.1
   NADPH + O2 + 3 H+ + Anthranilate → NADP + CO2 + NH3 + Catechol  (cytosol)
   Genes: zdf:AN401_14630

8. Benzoyl phosphate phosphohydrolase (rxn01034_c), EC 3.6.1.7
   Benzoyl phosphate + H2O → Phosphate + H+ + Benzoate  (cytosol)
   Genes: tsm:ASU32_08530

9. Anthranilate:CoA ligase (AMP-forming) (rxn00723_c), EC 6.2.1.32
   ATP + CoA + Anthranilate → Anthranilyl-CoA + PPi + AMP + H+  (cytosol)
   Genes: kau:B6264_27665

10. anthranilyl-CoA,NADH:oxygen oxidoreductase (de-aromatizing) (rxn02809_c), EC 1.14.13.40
   Anthranilyl-CoA + 2 NADPH + O2 + 2 H+ → 2-Amino-5-oxo-cyclohex-1-enecarboxy-CoA + H2O + 2 NADP  (cytosol)
   Genes: gta:BCM27_24985 or tsm:ASU32_08740

11. anthranilyl-CoA,NADH:oxygen oxidoreductase (de-aromatizing) (rxn02808_c), EC 1.14.13.40
   2 NADH + O2 + 2 H+ + Anthranilyl-CoA → 2-Amino-5-oxo-cyclohex-1-enecarboxy-CoA + H2O + 2 NAD  (cytosol)
   Genes: gta:BCM27_24985 or tsm:ASU32_08740

Genes: tsm:ASU32_15885, tsm:ASU32_03705, vei:Veis_0353, lagg:B0E33_10030, tsm:ASU32_02920, sesp:BN6_53820, pstg:E8M01_18255, nfa:NFA_12780, tsm:ASU32_22055, aeb:C6I20_11005, zdf:AN401_14630, gta:BCM27_24985, tsm:ASU32_08740, buk:MYA_3125, mpq:ABA45_16005, tsm:ASU32_08530, kau:B6264_27665